Organism: Dialister succinatiphilus YIT 11850
Category: Metabolite Pathway / Metabolic
Propagated by homology from SMP0002085

Summary:
(S)-lactaldehyde is derived from degradation of L-fucose and rhamnose. (S)-lactaldehyde is converted to lactic acid by lactaldehyde dehydrogenase with NAD as cofactor. L-lactate dehydrogenase dehydrogenates lactic acid to pyruvic acid for the pathway of glycolysis and pyruvate dehydrogenase.

Compounds and other labels in the diagram:
(S)-lactaldehyde; Hydrogen Ion; L-Lactic acid; NAD; NADH; oxidized electron acceptor; Protein; Pyruvic acid; reduced electron acceptor; Rhamnose; Water

Pathway: L-Lactaldehyde Degradation (Aerobic) (SMP0360114)